Phenylalanine, tyrosine and tryptophan biosynthesis in Ovis aries
Subsystem of 9940 (GEMsforTrophicLevels), a genome-scale metabolic model of Ovis aries. It holds 160 reactions and 185 genes.

1. HMR_3743, EC 2.3.1.13
   CoA + H+ + N-arachidonoylglycine <-> arachidonyl-CoA + glycine  (mitochondria)
   Genes: ENSOARG00020014797 or GLYATL2
   Evidence: PMID 10903396, 10079066

2. HMR_3940, EC 1.14.16.1
   O2 + phenylalanine + tetrahydrobiopterin -> dihydrobiopterin + H2O + tyrosine  (cytosol)
   Genes: PAH
   Evidence: PMID 3298976, 4074362

3. L-Tyrosine, Tetrahydrobiopterin:Oxygen Oxidoreductase (3-Hydroxylating) (HMR_6728), EC 1.14.16.2
   O2 + tetrahydrobiopterin + tyrosine -> dihydrobiopterin + H2O + L-dopa  (cytosol)
   Genes: TH

4. HMR_6730, EC 2.1.1.6
   L-dopa + SAM -> 3-O-methyldopa + H+ + SAH  (cytosol)
   Genes: COMT or LRRC51 or TOMT
   Evidence: PMID 12075857

5. HMR_6731, EC 4.1.1.28
   H+ + L-dopa -> CO2 + dopamine  (cytosol)
   Genes: DDC

6. HMR_6734
   H2O + salsolinol <-> acetaldehyde + dopamine  (cytosol)
   Evidence: PMID 8891913, 10556560

7. HMR_6765
   3-methoxytyramine + acetaldehyde <-> H2O + N-methylsalsolinol  (cytosol)
   Evidence: PMID 8891913, 10556560

8. HMR_6738
   H2O + salsolinol-1-carboxylate <-> dopamine + pyruvate  (cytosol)
   Evidence: PMID 10556560, 8891914

9. HMR_6741, EC 1.14.17.1
   ascorbate + dopamine + O2 -> dehydroascorbic acid + H2O + noradrenaline  (cytosol)
   Genes: DBH

10. HMR_6742
   4,6,7-trihydroxy-1,2,3,4-tetrahydroisoquinoline + H2O <-> formaldehyde + noradrenaline  (cytosol)
   Evidence: PMID 8891913

11. HMR_6712
   1,2,3,4-tetrahydro-beta-carboline + H2O <-> formaldehyde + tryptamine  (cytosol)
   Evidence: PMID 8891913

12. HMR_6744
   H+ + H2O + N-methyl-4,6,7-trihydroxy-1,2,3,4-tetrahydroisoquinoline <-> adrenaline + formaldehyde  (cytosol)
   Evidence: PMID 8891913

13. HMR_6745, EC 1.4.3.4
   adrenaline + H2O + O2 -> 3,4-dihydroxymandelaldehyde + H2O2 + methylamine  (cytosol)
   Genes: MAOA or MAOB

14. HMR_6753, EC 1.2.1.5
   3,4-dihydroxymandelaldehyde + H2O + NAD+ -> 3,4-dihydroxymandelate + 2 H+ + NADH  (cytosol)
   Genes: ALDH1A3 or ENSOARG00020013912 or ALDH3A1
   Evidence: PMID 10424772, 11958479, 3466164

15. Catechol O-Methyltransferase (HMR_6755), EC 2.1.1.6
   3,4-dihydroxymandelate + SAM <-> H+ + SAH + vanillylmandelate  (cytosol)
   Genes: COMT or LRRC51 or TOMT

16. HMR_6754, EC 1.2.1.5
   3,4-dihydroxymandelaldehyde + H2O + NADP+ -> 3,4-dihydroxymandelate + 2 H+ + NADPH  (cytosol)
   Genes: ALDH1A3 or ENSOARG00020013912 or ALDH3A1
   Evidence: PMID 11790142, 12604221

17. HMR_6756, EC 1.1.1.1
   3,4-dihydroxymandelaldehyde + H+ + NADH <-> 3,4-dihydroxyphenylethyleneglycol + NAD+  (cytosol)
   Genes: ENSOARG00020014340 or ENSOARG00020014505 or ENSOARG00020014854 or ENSOARG00020015568 or ENSOARG00020016239 or ADHFE1

18. HMR_6757, EC 2.1.1.6
   3,4-dihydroxyphenylethyleneglycol + SAM -> 3-methoxy-4-hydroxyphenylethyleneglycol + H+ + SAH  (cytosol)
   Genes: COMT or LRRC51 or TOMT

19. HMR_6746, EC 2.1.1.6
   adrenaline + SAM -> H+ + L-metanephrine + SAH  (cytosol)
   Genes: COMT or LRRC51 or TOMT

20. L-Metanephrine:Oxygen Oxidoreductase (Deaminating) (Flavin-Containing) (HMR_6747), EC 1.4.3.4
   H2O + L-metanephrine + O2 -> 3-methoxy-4-hydroxyphenylglycolaldehyde + H2O2 + methylamine  (cytosol)
   Genes: MAOA or MAOB

21. HMR_6748, EC 1.2.1.5
   3-methoxy-4-hydroxyphenylglycolaldehyde + H2O + NAD+ -> 2 H+ + NADH + vanillylmandelate  (cytosol)
   Genes: ALDH1A3 or ENSOARG00020013912 or ALDH3A1
   Evidence: PMID 17379813, 18621017

22. HMR_6749, EC 1.2.1.5
   3-methoxy-4-hydroxyphenylglycolaldehyde + H2O + NADP+ -> 2 H+ + NADPH + vanillylmandelate  (cytosol)
   Genes: ALDH1A3 or ENSOARG00020013912 or ALDH3A1
   Evidence: PMID 17379813, 18621017

23. HMR_6818
   adrenaline + O2 -> adrenochrome + H+ + 2 H2O  (cytosol)

24. HMR_6819, EC 1.6.5.5
   adrenochrome-O-semiquinone + H+ + NADP+ <-> adrenochrome + NADPH  (cytosol)
   Genes: CRYZ
   Evidence: PMID 9164836

25. HMR_6820, EC 2.5.1.18
   5-S-glutathionyl-adrenochrome hydroquinone <-> adrenochrome + GSH  (cytosol)
   Genes: GSTK1 or MGST3 or ENSOARG00020002129 or GSTZ1 or ENSOARG00020007664 or ENSOARG00020007854 or ENSOARG00020007931 or ENSOARG00020008069 or ENSOARG00020008285 or ENSOARG00020008341 or ENSOARG00020010304 or ENSOARG00020010357 or ENSOARG00020010406 or MGST2 or ENSOARG00020019739 or HPGDS or ENSOARG00020021007
   Evidence: PMID 9164836, 9038184

26. HMR_6723, EC 2.5.1.18
   3-hydroxykynurenine-O-beta-D-glucoside + GSH <-> glutathionyl-3-hydroxykynurenine glucoside + H2O  (cytosol)
   Genes: GSTK1 or MGST3 or ENSOARG00020002129 or GSTZ1 or ENSOARG00020007664 or ENSOARG00020007854 or ENSOARG00020007931 or ENSOARG00020008069 or ENSOARG00020008285 or ENSOARG00020008341 or ENSOARG00020010304 or ENSOARG00020010357 or ENSOARG00020010406 or MGST2 or ENSOARG00020019739 or HPGDS or ENSOARG00020021007
   Evidence: PMID 10409626

27. HMR_6811, EC 2.5.1.18
   5-S-glutathionyl-dopamine <-> dopamine-O-quinone + GSH  (cytosol)
   Genes: GSTK1 or MGST3 or ENSOARG00020002129 or GSTZ1 or ENSOARG00020007664 or ENSOARG00020007854 or ENSOARG00020007931 or ENSOARG00020008069 or ENSOARG00020008285 or ENSOARG00020008341 or ENSOARG00020010304 or ENSOARG00020010357 or ENSOARG00020010406 or MGST2 or ENSOARG00020019739 or HPGDS or ENSOARG00020021007
   Evidence: PMID 9164836, 10903891

28. HMR_6813, EC 1.11.1.7, 1.11.1.8, 1.11.2.2
   dopamine-O-quinone + H2O2 -> dopaminochrome + H+ + 2 H2O  (cytosol)
   Genes: PRDX6 or MPO or LPO

29. HMR_6814, EC 1.6.5.5
   aminochrome-O-semiquinone + NADP+ <-> dopaminochrome + NADPH  (cytosol)
   Genes: CRYZ

30. HMR_6815, EC 2.5.1.18
   5-S-glutathionyl-aminochrome reduced <-> dopaminochrome + GSH  (cytosol)
   Genes: GSTK1 or MGST3 or ENSOARG00020002129 or GSTZ1 or ENSOARG00020007664 or ENSOARG00020007854 or ENSOARG00020007931 or ENSOARG00020008069 or ENSOARG00020008285 or ENSOARG00020008341 or ENSOARG00020010304 or ENSOARG00020010357 or ENSOARG00020010406 or MGST2 or ENSOARG00020019739 or HPGDS or ENSOARG00020021007
   Evidence: PMID 9503014, 8307579, 9480897, 2034681, 2345169, 8276420, 8473333, 1885604, 7587384, 8617495, 7789971, 9396740, 9417084, 8703034, 9278457, 10783391, 12618591, 12042665, 12720545, 14742434

31. HMR_6817, EC 1.6.5.5
   dopaminochrome + H+ + NADPH <-> leukoaminochrome + NADP+  (cytosol)
   Genes: CRYZ
   Evidence: PMID 9164836

32. HMR_6824, EC 2.5.1.18
   5-S-glutathionyl-noradrenochrome hydroquinone <-> GSH + noradrenochrome  (cytosol)
   Genes: GSTK1 or MGST3 or ENSOARG00020002129 or GSTZ1 or ENSOARG00020007664 or ENSOARG00020007854 or ENSOARG00020007931 or ENSOARG00020008069 or ENSOARG00020008285 or ENSOARG00020008341 or ENSOARG00020010304 or ENSOARG00020010357 or ENSOARG00020010406 or MGST2 or ENSOARG00020019739 or HPGDS or ENSOARG00020021007
   Evidence: PMID 9038184, 9164836

33. HMR_6883, EC 2.5.1.18
   5-S-glutathionyl-L-dopa <-> GSH + L-dopaquinone  (cytosol)
   Genes: GSTK1 or MGST3 or ENSOARG00020002129 or GSTZ1 or ENSOARG00020007664 or ENSOARG00020007854 or ENSOARG00020007931 or ENSOARG00020008069 or ENSOARG00020008285 or ENSOARG00020008341 or ENSOARG00020010304 or ENSOARG00020010357 or ENSOARG00020010406 or MGST2 or ENSOARG00020019739 or HPGDS or ENSOARG00020021007
   Evidence: PMID 10903891

34. HMR_6886, EC 2.5.1.18
   5-S-glutathionyl-dopachrome hydroquinone <-> GSH + L-dopachrome  (cytosol)
   Genes: GSTK1 or MGST3 or ENSOARG00020002129 or GSTZ1 or ENSOARG00020007664 or ENSOARG00020007854 or ENSOARG00020007931 or ENSOARG00020008069 or ENSOARG00020008285 or ENSOARG00020008341 or ENSOARG00020010304 or ENSOARG00020010357 or ENSOARG00020010406 or MGST2 or ENSOARG00020019739 or HPGDS or ENSOARG00020021007
   Evidence: PMID 10903891

35. HMR 6876 (HMR_6876)
   2-carboxy-2,3-dihydro-5,6-dihydroxyindole + L-dopaquinone <-> L-dopa + L-dopachrome  (cytosol)
   Evidence: PMID 11744399

36. HMR_6878
   5-(S-L-cysteinyl)-dopaquinone + L-dopa <-> 5-S-cysteinyldopa + L-dopaquinone  (cytosol)
   Evidence: PMID 10903891

37. HMR_6877
   5-S-cysteinyldopa <-> cysteine + L-dopaquinone  (cytosol)
   Evidence: PMID 8931873, 8819121

38. HMR_6875
   2-carboxy-2,3-dihydro-5,6-dihydroxyindole + H+ <-> L-dopaquinone  (cytosol)
   Evidence: PMID 11744399

39. HMR_6880
   1,4-benzothiazine-O-quinonimine + 5-S-cysteinyldopa <-> 3,4-dihydro-1,4-benzothiazine-3-carboxylate + 5-(S-L-cysteinyl)-dopaquinone  (cytosol)
   Evidence: PMID 10490271, 10806337

40. HMR_6881
   3,4-dihydro-1,4-benzothiazine-3-carboxylate -> benzothiazine + CO2 + H+  (cytosol)
   Evidence: PMID 10806337, 10490271

41. HMR_6882
   3,5-dihydroxy-3,4-dihydro-1,4-benzothiazine <-> benzothiazine + H2O  (cytosol)
   Evidence: PMID 10806337, 10490271

42. HMR_6879
   1,4-benzothiazine-O-quinonimine + H+ + H2O <-> 5-(S-L-cysteinyl)-dopaquinone  (cytosol)
   Evidence: PMID 10490271, 10806337

43. HMR_6885, EC 1.6.5.5
   L-dopachrome + NADPH <-> dopachrome-O-semiquinone + H+ + NADP+  (cytosol)
   Genes: CRYZ
   Evidence: PMID 12582999, 10903891

44. HMR_6888, EC 5.3.3.12
   L-dopachrome -> 5,6-dihydroxyindole-2-carboxylate  (cytosol)
   Genes: DCT

45. HMR_6889, EC 1.1.3.-, 1.14.18.1
   5,6-dihydroxyindole-2-carboxylate + O2 -> 5,6-indolequinone-2-carboxylate + H2O2  (cytosol)
   Genes: TYRP1 or TYR
   Evidence: PMID 11171088

46. HMR_6823, EC 1.6.5.5
   H+ + NADP+ + noradrenochrome-O-semiquinone <-> NADPH + noradrenochrome  (cytosol)
   Genes: CRYZ
   Evidence: PMID 9164836

47. HMR_6807
   6,7-dihydroxy-1,2,3,4-tetrahydroisoquinoline + H2O <-> dopamine + formaldehyde  (cytosol)
   Evidence: PMID 8891913

48. HMR_6758, EC 1.4.3.4, 1.4.3.6, 1.4.3.21, 1.4.3.22
   dopamine + H2O + O2 -> 3,4-dihydroxyphenylacetaldehyde + H+ + H2O2 + NH3  (cytosol)
   Genes: AOC1 or MAOA or MAOB or ENSOARG00020021709 or ENSOARG00020021890 or ENSOARG00020022200 or AOC2

49. HMR_6759, EC 4.2.1.78
   3,4-dihydroxyphenylacetaldehyde + dopamine <-> H2O + norlaudanosoline  (cytosol)
   Evidence: PMID 8891913, 10556560

50. HMR_6760, EC 1.2.1.5
   3,4-dihydroxyphenylacetaldehyde + H2O + NAD+ -> 3,4-dihydroxyphenylacetate + 2 H+ + NADH  (cytosol)
   Genes: ALDH1A3 or ENSOARG00020013912 or ALDH3A1

51. HMR_6762, EC 2.1.1.6
   3,4-dihydroxyphenylacetate + SAM -> H+ + homovanillate + SAH  (cytosol)
   Genes: COMT or LRRC51 or TOMT

52. HMR_6761, EC 1.2.1.5
   3,4-dihydroxyphenylacetaldehyde + H2O + NADP+ -> 3,4-dihydroxyphenylacetate + 2 H+ + NADPH  (cytosol)
   Genes: ALDH1A3 or ENSOARG00020013912 or ALDH3A1

53. HMR_6763, EC 2.1.1.6
   dopamine + SAM -> 3-methoxytyramine + H+ + SAH  (cytosol)
   Genes: COMT or LRRC51 or TOMT

54. HMR_6764, EC 1.4.3.4
   3-methoxytyramine + H2O + O2 -> 3-methoxy-4-hydroxyphenylacetaldehyde + H+ + H2O2 + NH3  (cytosol)
   Genes: MAOA or MAOB

55. HMR_6766, EC 1.2.1.5
   3-methoxy-4-hydroxyphenylacetaldehyde + H2O + NAD+ -> 2 H+ + homovanillate + NADH  (cytosol)
   Genes: ALDH1A3 or ENSOARG00020013912 or ALDH3A1
   Evidence: PMID 17379813, 18621017

56. HMR_6767, EC 1.2.1.5
   3-methoxy-4-hydroxyphenylacetaldehyde + H2O + NADP+ -> 2 H+ + homovanillate + NADPH  (cytosol)
   Genes: ALDH1A3 or ENSOARG00020013912 or ALDH3A1
   Evidence: PMID 1898068

57. HMR_6808, EC 1.11.1.7
   dopamine + H2O2 -> dopamine-O-quinone + 2 H2O  (cytosol)
   Genes: PRDX6 or LPO
   Evidence: PMID 9164836

58. HMR_6711, EC 2.1.1.49
   SAM + tryptamine -> H+ + N-methyltryptamine + SAH  (cytosol)
   Genes: ENSOARG00020010282 or ENSOARG00020010343

59. HMR_6713, EC 1.4.3.4, 1.4.3.22
   H2O + O2 + tryptamine -> H+ + H2O2 + indole-3-acetaldehyde + NH3  (cytosol)
   Genes: AOC1 or MAOA or MAOB

60. HMR_6714, EC 1.2.1.3
   H2O + indole-3-acetaldehyde + NAD+ -> 2 H+ + indoleacetate + NADH  (cytosol)
   Genes: ENSOARG00020001921 or ENSOARG00020002020 or ENSOARG00020002445 or ALDH7A1 or ALDH2 or ENSOARG00020023199 or ENSOARG00020026416

61. HMR_6715, EC 2.1.1.6
   indoleacetate + SAM -> methyl-indole-3-acetate + SAH  (cytosol)
   Genes: COMT or LRRC51 or TOMT
   Evidence: PMID 8527006

62. HMR_6743, EC 2.1.1.28
   noradrenaline + SAM -> adrenaline + H+ + SAH  (cytosol)
   Genes: PNMT

63. HMR_6750, EC 2.1.1.6
   noradrenaline + SAM -> H+ + normetanephrine + SAH  (cytosol)
   Genes: COMT or LRRC51 or TOMT

64. HMR_6751, EC 1.4.3.4
   H2O + normetanephrine + O2 -> 3-methoxy-4-hydroxyphenylglycolaldehyde + H+ + H2O2 + NH3  (cytosol)
   Genes: MAOA or MAOB

65. HMR_6752, EC 1.4.3.4
   H2O + noradrenaline + O2 -> 3,4-dihydroxymandelaldehyde + H+ + H2O2 + NH3  (cytosol)
   Genes: MAOA or MAOB

66. HMR_6822
   noradrenaline -> 5 H+ + noradrenochrome  (cytosol)

67. L-Tyrosine:Oxygen Oxidoreductase (HMR_6729), EC 1.14.18.1
   2 H+ + O2 + tyrosine -> H2O + L-dopa  (cytosol)
   Genes: TYR

68. HMR_6768, EC 2.6.1.1, 2.6.1.5, 2.6.1.57
   AKG + tyrosine -> 4-hydroxyphenylpyruvate + glutamate  (cytosol)
   Genes: GOT2 or TAT or GOT1
   Evidence: PMID 15865, 3207426, 4396841, 7719646, 7999802

69. HMR_6771, EC 5.3.2.1
   4-hydroxyphenylpyruvate -> 2-hydroxy-3-(4-hydroxyphenyl)propenoate  (cytosol)
   Genes: MIF

70. HMR_6772, EC 1.13.11.27
   4-hydroxyphenylpyruvate + O2 -> CO2 + homogentisate  (cytosol)
   Genes: HPD
   Evidence: PMID 2014797, 3037254, 4627454

71. HMR_6774, EC 1.13.11.5
   homogentisate + O2 -> 4-maleylacetoacetate + H+  (cytosol)
   Genes: HGD
   Evidence: PMID 7705358, 9244427

72. HMR_6776, EC 5.2.1.2
   4-maleylacetoacetate -> fumarylacetoacetate  (cytosol)
   Genes: GSTZ1

73. HMR_6778, EC 3.7.1.2
   fumarylacetoacetate + H2O -> acetoacetate + fumarate + H+  (cytosol)
   Genes: ENSOARG00020023087
   Evidence: PMID 8364576

74. (R)-4-Hydroxyphenyllactate Dehydrogenase (HMR_6782), EC 1.1.1.222, 1.1.1.237
   4-hydroxyphenylpyruvate + H+ + NADH -> 4-hydroxyphenyllactate + NAD+  (cytosol)

75. HMR_6783
   4-hydroxyphenyllactate -> 4-coumarate + H2O  (cytosol)

76. HMR_6784, EC 6.2.1.12
   4-coumarate + ATP + CoA -> 4-coumaroyl-CoA + AMP + PPi  (cytosol)

77. HMR 6785 (HMR_6785)
   4-coumaroyl-CoA + CoA + H2O + NAD+ -> 4-hydroxybenzoyl-CoA + acetyl-CoA + H+ + NADH  (cytosol)

78. 4-Hydroxybenzoyl Coenzyme A Hydrolase (HMR_6786), EC 3.1.2.23
   4-hydroxybenzoyl-CoA + H2O -> 4-hydroxybenzoate + CoA + H+  (cytosol)

79. HMR_4222, EC 2.6.1.7
   4-hydroxy-2-quinolinecarboxylic acid + glutamate + H2O <-> AKG + kynurenine  (cytosol)
   Genes: ENSOARG00020002784 or ENSOARG00020002857 or ENSOARG00020003005 or ENSOARG00020003083 or KYAT3 or ENSOARG00020010640 or ENSOARG00020010854
   Evidence: PMID 10756023

80. HMR_4244, EC 2.6.1.7
   3-hydroxy-L-kynurenine + AKG -> 4-(2-amino-3-hydroxyphenyl)-2,4-dioxobutanoate + glutamate  (cytosol)
   Genes: ENSOARG00020002784 or ENSOARG00020002857 or ENSOARG00020003005 or ENSOARG00020003083 or KYAT3 or ENSOARG00020010640 or ENSOARG00020010854
   Evidence: PMID 1017797

81. HMR_4245
   4-(2-amino-3-hydroxyphenyl)-2,4-dioxobutanoate -> H2O + xanthurenate  (cytosol)
   Evidence: PMID 18124509, 6027578

82. HMR_4246, EC 2.6.1.7
   3-hydroxy-L-kynurenine + AKG <-> glutamate + H2O + xanthurenate  (cytosol)
   Genes: ENSOARG00020002784 or ENSOARG00020002857 or ENSOARG00020003005 or ENSOARG00020003083 or KYAT3 or ENSOARG00020010640 or ENSOARG00020010854
   Evidence: PMID 10559215, 8908429

83. HMR_6722, EC 2.6.1.-
   3-hydroxykynurenine-O-beta-D-glucoside + AKG <-> glutamate + H2O + xanthurenate-8-O-beta-D-glucoside  (cytosol)
   Genes: GOT1L1
   Evidence: PMID 10409626

84. HMR_6725, EC 2.6.1.1, 2.6.1.5, 2.6.1.57
   AKG + phenylalanine <-> glutamate + phenylpyruvate  (cytosol)
   Genes: GOT2 or TAT or GOT1

85. HMR_6726, EC 1.13.11.27
   O2 + phenylpyruvate -> 2-hydroxyphenylacetate + CO2  (cytosol)
   Genes: HPD

86. HMR_6727, EC 5.3.2.1
   phenylpyruvate -> 2-hydroxy-3-phenylpropenoate  (cytosol)
   Genes: MIF

87. HMR_4248
   H+ + oxo-xanthurenate <-> xanthurenate  (cytosol)
   Evidence: PMID 8986443, 8908429

88. HMR_4220, EC 1.14.13.9
   3-hydroxy-L-kynurenine + H2O + NADP+ <-> H+ + kynurenine + NADPH + O2  (cytosol)
   Genes: KMO

89. HMR_4224, EC 3.7.1.3
   H2O + kynurenine -> alanine + anthranilate + H+  (cytosol)
   Genes: KYNU
   Evidence: PMID 12850267, 2243296, 2732805, 377059, 501446, 6027578, 6466295

90. HMR_6720
   2 H+ + kynurenine + UDP-glucuronate -> 3-hydroxykynurenine-O-beta-D-glucoside + UDP  (cytosol)

91. HMR_6721, EC 3.5.4.-
   3-hydroxykynurenine-O-beta-D-glucoside + NADH -> 4-(2-amino-3-hydroxyphenyl)-4-oxobutanoic acid-O-glucoside + NAD+ + NH3  (cytosol)
   Evidence: PMID 10409626

92. HMR_6770, EC 1.4.3.2
   H2O + O2 + tyrosine -> 4-hydroxyphenylpyruvate + H+ + H2O2 + NH3  (cytosol)
   Genes: IL4I1
   Evidence: PMID 15865, 3207426, 4396841, 7719646, 7999802

93. HMR_6787, EC 4.1.1.28
   H+ + tyrosine -> CO2 + tyramine  (cytosol)
   Genes: DDC

94. HMR_6788, EC 2.1.1.49, 2.1.1.6
   SAM + tyramine -> H+ + N-methyltyramine + SAH  (cytosol)
   Genes: COMT or ENSOARG00020010282 or ENSOARG00020010343 or LRRC51 or TOMT
   Evidence: PMID 9813302, 10552930

95. HMR_6802, EC 2.1.1.-
   N-methyltyramine + SAM -> H+ + hordenine + SAH  (cytosol)

96. HMR_6803, EC 1.14.18.1
   hordenine + O2 -> H2O + N,N-dimethyldopaminequinone  (cytosol)
   Genes: TYR
   Evidence: PMID 10620346

97. HMR_6806
   2 H+ + N,N-dimethylindoliumolate <-> N,N-dimethyldopaminequinone  (cytosol)
   Evidence: PMID 10620346

98. HMR_6789, EC 1.4.3.4, 1.4.3.21
   H2O + O2 + tyramine -> 4-hydroxyphenylacetaldehyde + H+ + H2O2 + NH3  (cytosol)
   Genes: AOC1 or MAOA or MAOB or ENSOARG00020021709 or ENSOARG00020021890 or ENSOARG00020022200 or AOC2

99. HMR_6790, EC 1.2.1.5
   4-hydroxyphenylacetaldehyde + H2O + NAD+ -> 4-hydroxyphenylacetate + 2 H+ + NADH  (cytosol)
   Genes: ALDH1A3 or ENSOARG00020013912 or ALDH3A1

100. HMR_6792
   4-hydroxy-3-nitrophenylacetate + 2 H+ <-> 4-hydroxyphenylacetate + nitrite  (cytosol)
   Evidence: PMID 9586954

101. HMR_6791, EC 1.2.1.5
   4-hydroxyphenylacetaldehyde + H2O + NADP+ -> 4-hydroxyphenylacetate + 2 H+ + NADPH  (cytosol)
   Genes: ALDH1A3 or ENSOARG00020013912 or ALDH3A1

102. L-Tyrosine, L-Dopa:Oxygen Oxidoreductase (HMR_6874), EC 1.14.18.1
   O2 + tyrosine -> H2O + L-dopaquinone  (cytosol)
   Genes: TYR

103. HMR_4225, EC 3.7.1.3
   3-hydroxy-L-kynurenine + H2O -> 3-hydroxyanthranilate + alanine  (cytosol)
   Genes: KYNU

104. HMR_4227, EC 1.11.1.6
   2 3-hydroxyanthranilate + 4 O2 -> cinnavalininate + 4 H+ + 2 H2O2 + 2 O2-  (cytosol)
   Genes: CAT

105. HMR_4231, EC 4.1.1.45
   2-amino-3-carboxymuconate semialdehyde + H+ -> 2-aminomuconate semialdehyde + CO2  (cytosol)
   Genes: ACMSD
   Evidence: PMID 12140278

106. HMR_4232
   2-aminomuconate semialdehyde <-> H+ + H2O + picolinic acid  (cytosol)
   Evidence: PMID 9291104

107. HMR_4233, EC 1.2.1.32
   2-aminomuconate semialdehyde + H2O + NAD+ -> 2-aminomuconate + 2 H+ + NADH  (cytosol)

108. HMR_4235, EC 1.5.1.-
   2-aminomuconate + H2O + NADPH -> 2-oxoadipate + NADP+ + NH3  (cytosol)

109. HMR_4242, EC 1.3.8.6
   glutaryl-CoA + H+ + ubiquinone -> CO2 + crotonyl-CoA + ubiquinol  (mitochondria)
   Genes: GCDH
   Evidence: PMID 3081514

110. HMR_4243, EC 1.3.8.6
   FAD + glutaryl-CoA + H+ -> CO2 + crotonyl-CoA + FADH2  (mitochondria)
   Genes: GCDH

111. HMR_6708
   1-(1,2,3,4,5-pentahydroxypent-1-yl)-1,2,3,4-tetrahydro-beta-carboline-3-carboxylate + H2O <-> mannose + tryptophan  (cytosol)
   Evidence: PMID 10493906

112. HMR_4214, EC 1.13.11.11, 1.13.11.52
   O2 + tryptophan -> L-formylkynurenine  (cytosol)
   Genes: TDO2 or IDO1 or IDO2
   Evidence: PMID 10564724, 446865, 7514170

113. HMR_4216, EC 3.5.1.49, 3.5.1.9
   H2O + L-formylkynurenine -> formate + H+ + kynurenine  (cytosol)
   Genes: AFMID

114. HMR_4218, EC 3.7.1.3
   H2O + L-formylkynurenine -> alanine + formylanthranilate + H+  (cytosol)
   Genes: KYNU
   Evidence: PMID 11354681, 162555, 17334708, 1772066

115. HMR_4219, EC 3.5.1.9
   formylanthranilate + H2O -> anthranilate + formate + H+  (cytosol)
   Genes: AFMID
   Evidence: PMID 4140137, 4190298

116. HMR_6707, EC 4.1.1.28
   H+ + tryptophan -> CO2 + tryptamine  (cytosol)
   Genes: DDC

117. HMR_6709
   beta-carboline + 2 H2O <-> tryptophan  (cytosol)

118. HMR_6710, EC 2.1.1.-
   beta-carboline + SAM -> H+ + harman + SAH  (cytosol)
   Genes: ((PRMT1 or ENSOARG00020011186) and PRMT5) or ENSOARG00020001036 or TRMT10C or TRMT13 or TRMT10B or ENSOARG00020002228 or NSUN3 or METTL8 or PRMT6 or ECE2 or ENSOARG00020003832 or TFB2M or ENSOARG00020004372 or EEF1AKMT1 or KMT5A or COMTD1 or CARM1 or TMT1B or PRMT7 or ENSOARG00020008877 or METTL4 or RRP8 or HEMK1 or METTL15 or PRMT8 or EHMT2 or METTL13 or ENSOARG00020012429 or SETD6 or METTL14 or PRMT2 or METTL22 or NSUN6 or METTL17 or TRMT10A or MRM2 or TARBP1 or CMTR2 or TYW3 or FBL or FBLL1 or METTL21A or METTL23 or SMYD2 or FTSJ3 or MEPCE or TRMT11 or EHMT1 or METTL6 or ENSOARG00020019841 or CSKMT or ENSOARG00020020942 or ENSOARG00020021373 or BUD23 or VCPKMT or METTL16 or COQ5 or EMG1 or NSUN5 or ENSOARG00020022830 or ENSOARG00020023061 or EEF1AKMT2 or METTL21C or PRMT9 or ENSOARG00020023998 or TRMT9B or NSUN7 or MRM1 or NDUFAF5 or TFB1M or LCMT1 or PRMT3
   Evidence: PMID 1528988

119. HMR_6716, EC 1.13.11.52
   5-hydroxy-L-tryptophan + O2 -> 5-hydroxy-N-formylkynurenine  (cytosol)
   Genes: IDO1 or IDO2

120. HMR_6717, EC 3.5.1.9
   5-hydroxy-N-formylkynurenine + H2O -> 5-hydroxykynurenine + formate + H+  (cytosol)
   Genes: AFMID

121. HMR_6718, EC 4.1.1.28
   5-hydroxykynurenine + H+ -> 5-hydroxykynurenamine + CO2  (cytosol)
   Genes: DDC

122. HMR_6719, EC 1.4.3.4
   5-hydroxykynurenamine + O2 -> 4,6-dihydroxyquinoline + H+ + H2O2 + NH3  (cytosol)
   Genes: MAOA or MAOB

123. HMR_6735, EC 2.1.1.6
   salsolinol + SAM -> H+ + SAH + salsoline  (cytosol)
   Genes: COMT or LRRC51 or TOMT
   Evidence: PMID 8891913, 10556560

124. HMR_6736, EC 2.1.1.6
   salsolinol + SAM -> H+ + N-methylsalsolinol + SAH  (cytosol)
   Genes: COMT or LRRC51 or TOMT
   Evidence: PMID 10556560, 8891913

125. HMR_6737, EC 2.1.1.-
   salsolinol + SAM -> (R)-1,2-dimethyl-5,6-dihydroxy-tetrahydroisoquinoline + H+ + SAH  (cytosol)
   Genes: ((PRMT1 or ENSOARG00020011186) and PRMT5) or ENSOARG00020001036 or TRMT10C or TRMT13 or TRMT10B or ENSOARG00020002228 or NSUN3 or METTL8 or PRMT6 or ECE2 or ENSOARG00020003832 or TFB2M or ENSOARG00020004372 or EEF1AKMT1 or KMT5A or COMTD1 or CARM1 or TMT1B or PRMT7 or ENSOARG00020008877 or METTL4 or RRP8 or HEMK1 or METTL15 or PRMT8 or EHMT2 or METTL13 or ENSOARG00020012429 or SETD6 or METTL14 or PRMT2 or METTL22 or NSUN6 or METTL17 or TRMT10A or MRM2 or TARBP1 or CMTR2 or TYW3 or FBL or FBLL1 or METTL21A or METTL23 or SMYD2 or FTSJ3 or MEPCE or TRMT11 or EHMT1 or METTL6 or ENSOARG00020019841 or CSKMT or ENSOARG00020020942 or ENSOARG00020021373 or BUD23 or VCPKMT or METTL16 or COQ5 or EMG1 or NSUN5 or ENSOARG00020022830 or ENSOARG00020023061 or EEF1AKMT2 or METTL21C or PRMT9 or ENSOARG00020023998 or TRMT9B or NSUN7 or MRM1 or NDUFAF5 or TFB1M or LCMT1 or PRMT3
   Evidence: PMID 11008878

126. HMR_6739, EC 2.1.1.6
   salsolinol-1-carboxylate + SAM -> H+ + SAH + salsoline-1-carboxylate  (cytosol)
   Genes: COMT or LRRC51 or TOMT
   Evidence: PMID 8891913, 10556560

127. HMR_6740, EC 4.1.1.28
   salsolinol-1-carboxylate -> 1,2-dehydrosalsolinol + CO2 + 2 H+  (cytosol)
   Genes: DDC
   Evidence: PMID 10556560, 8891913

128. HMR_6798, EC 2.4.1.17
   3,5,3-triiodo-L-thyronine-beta-D-glucuronoside + H+ + UDP <-> triiodothyronine + UDP-glucuronate  (cytosol)
   Genes: ENSOARG00020001098 or UGT1A6 or ENSOARG00020015402 or ENSOARG00020015572
   Evidence: PMID 7263841, 8405382

129. Thyroxine 5'-Deiodinase (HMR_6826), EC 1.97.1.10, 1.97.1.11
   3,3-diiodo-L-thyronine + iodide + NADP+ <-> NADPH + triiodothyronine  (cytosol)
   Genes: ENSOARG00020016828

130. HMR_6840, EC 1.97.1.10
   3,5-diiodo-L-thyronine + iodide + NADP+ <-> NADPH + triiodothyronine  (cytosol)
   Genes: ENSOARG00020016828

131. L-Thyroxine Iodohydrolase (Reducing) (HMR_6854), EC 1.97.1.10
   iodide + NADP+ + triiodothyronine <-> NADPH + thyroxine  (cytosol)
   Genes: ENSOARG00020016828

132. HMR_6800, EC 2.4.1.17
   3,5,3,5-tetraiodo-L-thyronine-beta-D-glucuronoside + H+ + UDP <-> thyroxine + UDP-glucuronate  (cytosol)
   Genes: ENSOARG00020001098 or UGT1A6 or ENSOARG00020015402 or ENSOARG00020015572
   Evidence: PMID 7263841, 8405382

133. HMR_6828, EC 2.4.1.17
   3,3-diiodo-L-thyronine + UDP-glucuronate -> 3,3-diiodo-L-thyronine-beta-D-glucuronoside + H+ + UDP  (cytosol)
   Genes: ENSOARG00020001098 or UGT1A6 or ENSOARG00020015402 or ENSOARG00020015572
   Evidence: PMID 7263841

134. HMR_6836, EC 2.4.1.17
   3,3,5-triiodo-L-thyronine-beta-D-glucuronoside + H+ + UDP <-> reverse triiodthyronine + UDP-glucuronate  (cytosol)
   Genes: ENSOARG00020001098 or UGT1A6 or ENSOARG00020015402 or ENSOARG00020015572
   Evidence: PMID 1339448, 7263841, 8405382

135. Thyroxine 5'-Deiodinase (HMR_6834), EC 1.97.1.10
   3,3-diiodo-L-thyronine + iodide + NADP+ <-> NADPH + reverse triiodthyronine  (cytosol)
   Genes: ENSOARG00020016828

136. HMR 6838 (HMR_6838), EC 2.8.2.-
   PAPS + reverse triiodthyronine -> 3,5,3-triiodothyronine-4-sulfate + H+ + PAP  (cytosol)
   Genes: ENSOARG00020001173
   Evidence: PMID 10199779, 9463486, 8767510, 11397879, 12039030

137. Steryl-Sulfatase (HMR_6839), EC 3.1.6.2
   3,5,3-triiodothyronine-4-sulfate + H2O -> H+ + reverse triiodthyronine + sulfate  (cytosol)
   Genes: ENSOARG00020022693
   Evidence: PMID 3988241, 8767510, 2765556, 7263841, 11861502

138. HMR_6842, EC 2.4.1.17
   3,5-diiodo-L-thyronine-beta-D-glucuronoside + H+ + UDP <-> 3,5-diiodo-L-thyronine + UDP-glucuronate  (cytosol)
   Genes: ENSOARG00020001098 or UGT1A6 or ENSOARG00020015402 or ENSOARG00020015572
   Evidence: PMID 3988241, 7263841, 8333863

139. HMR 6844 (HMR_6844), EC 2.8.2.-
   3,5-diiodo-L-thyronine + PAPS -> 3,5-diiodo-L-thyronine-4-O-sulfate + H+ + PAP  (cytosol)
   Genes: ENSOARG00020001173
   Evidence: PMID 10199779, 9463486, 8767510, 11397879, 12039030

140. HMR_6845, EC 3.1.6.2
   3,5-diiodo-L-thyronine-4-O-sulfate + H2O -> 3,5-diiodo-L-thyronine + H+ + sulfate  (cytosol)
   Genes: ENSOARG00020022693
   Evidence: PMID 3988241, 8767510, 2765556, 7263841, 11861502

141. HMR_6848, EC 1.97.1.10
   3,5-diiodo-L-thyronine + NADPH <-> 3-monoiodo-L-thyronine + iodide + NADP+  (cytosol)
   Genes: ENSOARG00020016828

142. HMR 6850 (HMR_6850), EC 2.8.2.-
   3-monoiodo-L-thyronine + PAPS -> 3-monoiodo-L-thyronine-4-O-sulfate + H+ + PAP  (cytosol)
   Genes: ENSOARG00020001173
   Evidence: PMID 10199779, 9463486, 8767510, 11397879, 12039030

143. HMR_6851, EC 3.1.6.2
   3-monoiodo-L-thyronine-4-O-sulfate + H2O -> 3-monoiodo-L-thyronine + H+ + sulfate  (cytosol)
   Genes: ENSOARG00020022693
   Evidence: PMID 3988241, 8767510, 2765556, 7263841, 11861502

144. HMR_6830, EC 2.4.1.17
   3,3-diiodo-L-thyronine + UDP-glucuronate -> 3,3-diiodo-L-thyronine-beta-D-glucuronoside + H+ + UDP  (endoplasmic reticulum)
   Genes: ENSOARG00020001098 or UGT1A6 or ENSOARG00020015402 or ENSOARG00020015572
   Evidence: PMID 7263841

145. HMR_6843, EC 2.4.1.17
   3,5-diiodo-L-thyronine + UDP-glucuronate -> 3,5-diiodo-L-thyronine-beta-D-glucuronoside + H+ + UDP  (endoplasmic reticulum)
   Genes: ENSOARG00020001098 or UGT1A6 or ENSOARG00020015402 or ENSOARG00020015572
   Evidence: PMID 3988241, 7263841, 8333863

146. HMR_6849, EC 1.97.1.10
   3,5-diiodo-L-thyronine + NADPH <-> 3-monoiodo-L-thyronine + iodide + NADP+  (endoplasmic reticulum)
   Genes: ENSOARG00020016828

147. HMR_6827, EC 1.97.1.10, 1.97.1.11
   3,3-diiodo-L-thyronine + iodide + NADP+ <-> NADPH + triiodothyronine  (endoplasmic reticulum)
   Genes: ENSOARG00020016828

148. HMR_6799, EC 2.4.1.17
   triiodothyronine + UDP-glucuronate -> 3,5,3-triiodo-L-thyronine-beta-D-glucuronoside + H+ + UDP  (endoplasmic reticulum)
   Genes: ENSOARG00020001098 or UGT1A6 or ENSOARG00020015402 or ENSOARG00020015572
   Evidence: PMID 7263841, 8405382

149. HMR_6841, EC 1.97.1.10
   3,5-diiodo-L-thyronine + iodide + NADP+ <-> NADPH + triiodothyronine  (endoplasmic reticulum)
   Genes: ENSOARG00020016828

150. HMR_6855, EC 1.97.1.10
   iodide + NADP+ + triiodothyronine <-> NADPH + thyroxine  (endoplasmic reticulum)
   Genes: ENSOARG00020016828

151. HMR_6801, EC 2.4.1.17
   thyroxine + UDP-glucuronate -> 3,5,3,5-tetraiodo-L-thyronine-beta-D-glucuronoside + H+ + UDP  (endoplasmic reticulum)
   Genes: ENSOARG00020001098 or UGT1A6 or ENSOARG00020015402 or ENSOARG00020015572
   Evidence: PMID 7263841, 8405382

152. HMR_6835, EC 1.97.1.10
   3,3-diiodo-L-thyronine + iodide + NADP+ <-> NADPH + reverse triiodthyronine  (endoplasmic reticulum)
   Genes: ENSOARG00020016828

153. HMR_6837, EC 2.4.1.17
   reverse triiodthyronine + UDP-glucuronate -> 3,3,5-triiodo-L-thyronine-beta-D-glucuronoside + H+ + UDP  (endoplasmic reticulum)
   Genes: ENSOARG00020001098 or UGT1A6 or ENSOARG00020015402 or ENSOARG00020015572
   Evidence: PMID 1339448, 7263841, 8405382

154. L-Phenylalanine:Oxygen Oxidoreductase (Decarboxylating) (HMR_7628), EC 1.11.1.7
   O2 + phenylalanine -> 2-phenylacetamide + CO2 + H2O  (cytosol)
   Genes: PRDX6 or LPO

155. HMR_8539, EC 1.14.16.1
   O2 + phenylalanine + tetrahydrobiopterin -> 4alpha-hydroxytetrahydrobiopterin + tyrosine  (cytosol)
   Genes: PAH

156. HMR_8794
   ATP + CoA + phenylacetate -> AMP + phenylacetyl-CoA + PPi  (cytosol)

157. HMR_8795
   glutamine + phenylacetyl-CoA -> CoA + phenylacetylglutamine  (cytosol)

158. HMR_8796, EC 2.3.1.13
   glycine + phenylacetyl-CoA -> CoA + H+ + phenylacetylglycine  (cytosol)
   Genes: ENSOARG00020014797

159. HMR_6829, EC 2.8.2.-
   3,3-diiodo-L-thyronine + PAPS -> 3,3-diiodo-L-thyronine-4-O-sulfate + H+ + PAP  (cytosol)
   Genes: GAL3ST2 or ENSOARG00020001173 or SULT4A1 or ENSOARG00020005718 or HS2ST1 or CHST8 or CHST10 or ENSOARG00020013044 or NDST1 or ENSOARG00020013751 or ENSOARG00020014903 or UST or CHST7 or ENSOARG00020019560 or GAL3ST4 or ENSOARG00020020145 or HS6ST2 or HS6ST1 or GAL3ST3 or NDST2 or ENSOARG00020025358
   Evidence: PMID 10199779, 9463486, 8767510, 11397879, 12039030

160. HMR_6831, EC 3.1.6.2
   3,3-diiodo-L-thyronine-4-O-sulfate + H2O -> 3,3-diiodo-L-thyronine + H+ + sulfate  (cytosol)
   Genes: ENSOARG00020022693
   Evidence: PMID 8767510, 2765556, 7263841, 11861502, 3988241